A KEGG organism pathway
Organism: Lactococcus protaetiae (Prokaryotes > Bacteria > Bacilli > Lactococcus)
The steps and any description are KEGG's general ones. This genome's genes are matched to them by orthology.

Reaction sequence 1 (genes listed for only part of it):
Step 1: Malonyl-[acyl-carrier protein] => Malonyl-[acp] methyl ester. Reaction R09543. No gene is listed for this step.
Step 2: Malonyl-[acp] methyl ester => 3-Ketoglutaryl-[acp] methyl ester. Malonyl-[acp] methyl ester + Malonyl-[acyl-carrier protein] <=> 3-Ketoglutaryl-[acp] methyl ester + CO2 + Acyl-carrier protein (R10115, EC 2.3.1.179). Catalysed by 3-oxoacyl-[acyl-carrier-protein] synthase II: fabF (FLP15_06755).
Step 3: 3-Ketoglutaryl-[acp] methyl ester => 3-Hydroxyglutaryl-[acp] methyl ester. 3-Ketoglutaryl-[acp] methyl ester + NADPH + H+ <=> 3-Hydroxyglutaryl-[acp] methyl ester + NADP+ (R10116, EC 1.1.1.100). Catalysed by 3-oxoacyl-[acyl-carrier protein] reductase: FLP15_06825.
Step 4: 3-Hydroxyglutaryl-[acp] methyl ester => Enoylglutaryl-[acp] methyl ester. 3-Hydroxyglutaryl-[acp] methyl ester <=> Enoylglutaryl-[acp] methyl ester + H2O (R10117, EC 4.2.1.59). Catalysed by 3-hydroxyacyl-[acyl-carrier-protein] dehydratase: fabZ (FLP15_05470), fabZ (FLP15_06765).
Step 5: Enoylglutaryl-[acp] methyl ester => Glutaryl-[acp] methyl ester. Enoylglutaryl-[acp] methyl ester + NADPH + H+ <=> Glutaryl-[acp] methyl ester + NADP+ (R10118, EC 1.3.1.10). Catalysed by enoyl-[acyl-carrier protein] reductase I: fabI (FLP15_05475).
Step 6: Glutaryl-[acp] methyl ester => 3-Ketopimeloyl-[acp] methyl ester. Glutaryl-[acp] methyl ester + Malonyl-[acyl-carrier protein] <=> 3-Ketopimeloyl-[acp] methyl ester + CO2 + Acyl-carrier protein (R10119, EC 2.3.1.179). Catalysed by 3-oxoacyl-[acyl-carrier-protein] synthase II: fabF.
Step 7: 3-Ketopimeloyl-[acp] methyl ester => 3-Hydroxypimeloyl-[acp] methyl ester. 3-Ketopimeloyl-[acp] methyl ester + NADPH + H+ <=> 3-Hydroxypimeloyl-[acp] methyl ester + NADP+ (R10120, EC 1.1.1.100). Catalysed by 3-oxoacyl-[acyl-carrier protein] reductase: FLP15_06825.
Step 8: 3-Hydroxypimeloyl-[acp] methyl ester => Enoylpimeloyl-[acp] methyl ester. 3-Hydroxypimeloyl-[acp] methyl ester <=> Enoylpimeloyl-[acp] methyl ester + H2O (R10121, EC 4.2.1.59). Catalysed by 3-hydroxyacyl-[acyl-carrier-protein] dehydratase: fabZ.
Step 9: Enoylpimeloyl-[acp] methyl ester => Pimeloyl-[acyl-carrier protein] methyl ester. Enoylpimeloyl-[acp] methyl ester + NADPH + H+ <=> Pimeloyl-[acyl-carrier protein] methyl ester + NADP+ (R10122, EC 1.3.1.10). Catalysed by enoyl-[acyl-carrier protein] reductase I: fabI.
Step 10: Pimeloyl-[acyl-carrier protein] methyl ester => Pimeloyl-[acyl-carrier protein]. Reaction R09725. No gene is listed for this step.

This pathway is Biotin metabolism - Lactococcus protaetiae.
KEGG pathway lack00780
Class: Metabolism > Metabolism of cofactors and vitamins

Biotin (vitamin H or vitamin B7) is the essential cofactor of biotin-dependent carboxylases, such as pyruvate carboxylase and acetyl-CoA carboxylase. Mammals cannot synthesize biotin, while in bacteria, fungi, and plants it is synthesized from pimelate thioester through different pathways. In E. coli and many organisms, pimelate thioester is derived from malonyl-ACP. The pathway starts with the methylation to malonyl-ACP methyl ester, followed by the fatty acid chain elongation cycle to form pimeloyl-ACP methyl ester, which is then demethylated to form pimeloyl-ACP. Pimeloyl-ACP is converted to biotin through the final four steps in the biotin bicyclic ring assembly, which are conserved among biotin-producing organisms. In B. subtilis, biotin is derived from pimeloyl-ACP formed by oxidative cleavage of long-chain acyl-ACPs. Some bacteria synthesize biotin from pimeloyl-CoA derived from pimelate. Biotin is covalently attached to biotin-dependent carboxylase by biotin protein ligase, also known as holocarboxylase synthase in mammals, to form an active holocarboxylase. After degradation of the biotinylated carboxylase into biocytin, it is further degraded by biotinidase to release free biotin, which is recycled in holocarboxylase synthesis. Biotin is catabolized by beta-oxidation of the valeric acid side chain or oxidation of sulfur in the heterocyclic ring.
